A KEGG organism pathway
Organism: Isoptericola dokdonensis (Prokaryotes > Bacteria > Actinomycetota > Isoptericola)
Derived from the reference map by orthology, which does not show that the pathway is active here.

[Reaction sequence 1]
Step 1: alpha-D-Glucose => alpha-D-Glucose 6-phosphate. ATP + alpha-D-Glucose <=> ADP + alpha-D-Glucose 6-phosphate (R01786, EC 2.7.1.2). Catalysed by glucokinase: glkA (I598_0389), nanK (I598_1258). Alternatively: Polyphosphate + alpha-D-Glucose <=> Polyphosphate + alpha-D-Glucose 6-phosphate (R02189, EC 2.7.1.63). Catalysed by polyphosphate glucokinase: ppgK_1 (I598_0334), ppgK_2 (I598_1607).
Step 2: alpha-D-Glucose 6-phosphate <=> D-Fructose 6-phosphate (R13199, EC 5.3.1.9). Catalysed by glucose-6-phosphate isomerase: pgi (I598_2810).
Step 3: D-Fructose 6-phosphate => D-Fructose 1,6-bisphosphate. ATP + D-Fructose 6-phosphate <=> ADP + D-Fructose 1,6-bisphosphate (R00756, EC 2.7.1.11). Catalysed by ATP-dependent phosphofructokinase / diphosphate-dependent phosphofructokinase: pfp_2 (I598_0746).
Step 4: D-Fructose 1,6-bisphosphate <=> Glycerone phosphate + D-Glyceraldehyde 3-phosphate (R01068, EC 4.1.2.13). Catalysed by fructose-bisphosphate aldolase, class II: fba (I598_2078).
Step 5: Glycerone phosphate <=> D-Glyceraldehyde 3-phosphate. D-Glyceraldehyde 3-phosphate <=> Glycerone phosphate (R01015, EC 5.3.1.1). Catalysed by triosephosphate isomerase (TIM): tpiA (I598_0728).
Step 6: D-Glyceraldehyde 3-phosphate <=> 3-Phospho-D-glyceroyl phosphate. D-Glyceraldehyde 3-phosphate + Orthophosphate + NAD+ <=> 3-Phospho-D-glyceroyl phosphate + NADH + H+ (R01061, EC 1.2.1.12). Catalysed by glyceraldehyde 3-phosphate dehydrogenase (phosphorylating): gapA (I598_0730).
Step 7: 3-Phospho-D-glyceroyl phosphate <=> 3-Phospho-D-glycerate. ATP + 3-Phospho-D-glycerate <=> ADP + 3-Phospho-D-glyceroyl phosphate (R01512, EC 2.7.2.3). Catalysed by phosphoglycerate kinase: pgk (I598_0729).
Step 8: 3-Phospho-D-glycerate <=> 2-Phospho-D-glycerate. 2-Phospho-D-glycerate <=> 3-Phospho-D-glycerate (R01518, EC 5.4.2.11). Catalysed by 2,3-bisphosphoglycerate-dependent phosphoglycerate mutase: gpmA_2 (I598_3035).
Step 9: 2-Phospho-D-glycerate <=> Phosphoenolpyruvate. 2-Phospho-D-glycerate <=> Phosphoenolpyruvate + H2O (R00658, EC 4.2.1.11). Catalysed by enolase 1/2/3: eno (I598_3230).
Step 10: Phosphoenolpyruvate => Pyruvate. ATP + Pyruvate <=> ADP + Phosphoenolpyruvate (R00200, EC 2.7.1.40). Catalysed by pyruvate kinase: pyk (I598_0753).

[Reaction sequence 2]
Step 1: Pyruvate + Thiamin diphosphate => 2-(alpha-Hydroxyethyl)thiamine diphosphate. Pyruvate + Thiamin diphosphate <=> 2-(alpha-Hydroxyethyl)thiamine diphosphate + CO2 (R00014, EC 1.2.4.1). Catalysed by pyruvate dehydrogenase E1 component: aceE (I598_0294).
Step 2: 2-(alpha-Hydroxyethyl)thiamine diphosphate + Enzyme N6-(lipoyl)lysine <=> [Dihydrolipoyllysine-residue acetyltransferase] S-acetyldihydrolipoyllysine + Thiamin diphosphate (R03270, EC 1.2.4.1). Catalysed by pyruvate dehydrogenase E1 component: aceE.
Step 3: [Dihydrolipoyllysine-residue acetyltransferase] S-acetyldihydrolipoyllysine <=> Acetyl-CoA + Enzyme N6-(dihydrolipoyl)lysine. Acetyl-CoA + Enzyme N6-(dihydrolipoyl)lysine <=> CoA + [Dihydrolipoyllysine-residue acetyltransferase] S-acetyldihydrolipoyllysine (R02569, EC 2.3.1.12). Catalysed by pyruvate dehydrogenase E2 component (dihydrolipoyllysine-residue acetyltransferase): aceF (I598_0356).
* Alternative to steps 1-3: Pyruvate => Acetyl-CoA. Pyruvate + CoA + NAD+ <=> Acetyl-CoA + CO2 + NADH + H+ (R00209, EC 1.2.1.104). Catalysed by pyruvate dehydrogenase E1 component: aceE; dihydrolipoyl dehydrogenase: lpdC (I598_0102); pyruvate dehydrogenase E2 component (dihydrolipoyllysine-residue acetyltransferase): aceF.
Step 4: Enzyme N6-(dihydrolipoyl)lysine <=> Enzyme N6-(lipoyl)lysine. Enzyme N6-(dihydrolipoyl)lysine + NAD+ <=> Enzyme N6-(lipoyl)lysine + NADH + H+ (R07618, EC 1.8.1.4). Catalysed by dihydrolipoyl dehydrogenase: lpdC.

[Reaction sequence 3 (genes listed for only part of it)]
Step 1: Oxaloacetate => Phosphoenolpyruvate. GTP + Oxaloacetate <=> GDP + Phosphoenolpyruvate + CO2 (R00431, EC 4.1.1.32). Catalysed by phosphoenolpyruvate carboxykinase (GTP): pckG (I598_1772). Alternatively: ITP + Oxaloacetate <=> IDP + Phosphoenolpyruvate + CO2 (R00726, EC 4.1.1.32). Catalysed by phosphoenolpyruvate carboxykinase (GTP): pckG.
Step 2: Phosphoenolpyruvate <=> 2-Phospho-D-glycerate. Reaction R00658 (eno), as in step 9 of reaction sequence 1.
Step 3: 2-Phospho-D-glycerate <=> 3-Phospho-D-glycerate. Reaction R01518 (gpmA_2), as in step 8 of reaction sequence 1.
Step 4: 3-Phospho-D-glycerate <=> 3-Phospho-D-glyceroyl phosphate. Reaction R01512 (pgk), as in step 7 of reaction sequence 1.
Step 5: 3-Phospho-D-glyceroyl phosphate <=> D-Glyceraldehyde 3-phosphate. Reaction R01061 (gapA), as in step 6 of reaction sequence 1.
Step 6: D-Glyceraldehyde 3-phosphate <=> Glycerone phosphate. Reaction R01015 (tpiA), as in step 5 of reaction sequence 1.
Step 7: Glycerone phosphate + D-Glyceraldehyde 3-phosphate <=> D-Fructose 1,6-bisphosphate. Reaction R01068 (fba), as in step 4 of reaction sequence 1.
Step 8: D-Fructose 1,6-bisphosphate => D-Fructose 6-phosphate. Reaction R00762. No gene is listed for this step.

[Further reactions]
* alpha-D-Glucose <=> beta-D-Glucose (R01602, EC 5.1.3.3). Catalysed by aldose 1-epimerase: galM (I598_3397).
* beta-D-Glucose => beta-D-Glucose 6-phosphate. ATP + beta-D-Glucose <=> ADP + beta-D-Glucose 6-phosphate (R01600, EC 2.7.1.2). Catalysed by glucokinase: glkA, nanK.
* beta-D-Glucose => beta-D-Glucose 6-phosphate. Polyphosphate + beta-D-Glucose <=> Polyphosphate + beta-D-Glucose 6-phosphate (R02187, EC 2.7.1.63). Catalysed by polyphosphate glucokinase: ppgK_1, ppgK_2.
* alpha-D-Glucose 6-phosphate <=> beta-D-Glucose 6-phosphate (R02739, EC 5.3.1.9). Catalysed by glucose-6-phosphate isomerase: pgi.
* alpha-D-Glucose 6-phosphate <=> beta-D-Fructose 6-phosphate (R02740, EC 5.3.1.9). Catalysed by glucose-6-phosphate isomerase: pgi.
* D-Fructose 6-phosphate <=> D-Fructose 1,6-bisphosphate. Diphosphate + D-Fructose 6-phosphate <=> Orthophosphate + D-Fructose 1,6-bisphosphate (R00764, EC 2.7.1.90). Catalysed by diphosphate-dependent phosphofructokinase: pfp_1 (I598_0392); ATP-dependent phosphofructokinase / diphosphate-dependent phosphofructokinase: pfp_2.
* Acetate => Acetyl-CoA. ATP + Acetate + CoA <=> AMP + Diphosphate + Acetyl-CoA (R00235, EC 6.2.1.1). Catalysed by acetyl-CoA synthetase: acsA (I598_1979).
* Acetaldehyde <=> Acetate. Acetaldehyde + NADP+ + H2O <=> Acetate + NADPH + H+ (R00711, EC 1.2.1.-). Catalysed by aldehyde dehydrogenase: thcA (I598_1403).
* (S)-Lactate <=> Pyruvate. (S)-Lactate + NAD+ <=> Pyruvate + NADH + H+ (R00703, EC 1.1.1.27). Catalysed by L-lactate dehydrogenase: ldh2 (I598_0997).
* Ethanol <=> Acetaldehyde. Ethanol + NAD+ <=> Acetaldehyde + NADH + H+ (R00754, EC 1.1.1.1). Catalysed by alcohol dehydrogenase, propanol-preferring: adh_1 (I598_0628), adh_2 (I598_1268).
* D-Glucose 1-phosphate <=> alpha-D-Glucose 6-phosphate (R00959, EC 5.4.2.2). Catalysed by phosphoglucomutase: pgm (I598_2191).
* D-Glucose => alpha-D-Glucose 6-phosphate. Protein N(pi)-phospho-L-histidine + D-Glucose <=> Protein histidine + alpha-D-Glucose 6-phosphate (R02738, EC 2.7.1.199). Catalysed by sugar PTS system EIIA component: crr (I598_2154).
* Salicin => Salicin 6-phosphate. Protein N(pi)-phospho-L-histidine + Salicin <=> Protein histidine + Salicin 6-phosphate (R04394, EC 2.7.1.-). Catalysed by sugar PTS system EIIA component: crr.
* Arbutin => Arbutin 6-phosphate. Protein N(pi)-phospho-L-histidine + Arbutin <=> Protein histidine + Arbutin 6-phosphate (R05132, EC 2.7.1.-). Catalysed by sugar PTS system EIIA component: crr.

[Compounds on the reference map, across all species]
Pyruvate; Acetyl-CoA; D-Glucose; Acetate; Oxaloacetate; Thiamin diphosphate; Phosphoenolpyruvate; Acetaldehyde; D-Fructose 6-phosphate; D-Glucose 1-phosphate; Glycerone phosphate; D-Glyceraldehyde 3-phosphate; (S)-Lactate; 3-Phospho-D-glycerate; beta-D-Glucose; 3-Phospho-D-glyceroyl phosphate; alpha-D-Glucose; D-Fructose 1,6-bisphosphate; Ethanol; 2-Phospho-D-glycerate; alpha-D-Glucose 6-phosphate; 2,3-Bisphospho-D-glycerate; beta-D-Glucose 6-phosphate; Salicin; 2-(alpha-Hydroxyethyl)thiamine diphosphate; Arbutin; Arbutin 6-phosphate; Salicin 6-phosphate; Enzyme N6-(lipoyl)lysine; Enzyme N6-(dihydrolipoyl)lysine; [Dihydrolipoyllysine-residue acetyltransferase] S-acetyldihydrolipoyllysine

Name of this pathway: Glycolysis / Gluconeogenesis - Isoptericola dokdonensis
KEGG pathway ido00010
Class: Metabolism > Carbohydrate metabolism

Glycolysis is the process of converting glucose into pyruvate and generating small amounts of ATP (energy) and NADH (reducing power). It is a central pathway that produces important precursor metabolites: six-carbon compounds of glucose-6P and fructose-6P and three-carbon compounds of glycerone-P, glyceraldehyde-3P, glycerate-3P, phosphoenolpyruvate, and pyruvate. Acetyl-CoA, another important precursor metabolite, is produced by oxidative decarboxylation of pyruvate. When the enzyme genes of this pathway are examined in completely sequenced genomes, the reaction steps of three-carbon compounds from glycerone-P to pyruvate form a conserved core module, which is found in almost all organisms and which sometimes contains operon structures in bacterial genomes. Gluconeogenesis is a synthesis pathway of glucose from noncarbohydrate precursors. It is essentially a reversal of glycolysis with minor variations of alternative paths.

[Modules complete in this genome]
* Glycolysis, core module involving three-carbon compounds (M00002)
* Glycolysis (Embden-Meyerhof pathway), glucose => pyruvate (M00001)
* Pyruvate oxidation, pyruvate => acetyl-CoA (M00307)

[Related pathways]
* Citrate cycle (TCA cycle); Pentose phosphate pathway; Starch and sucrose metabolism; Pyruvate metabolism; Propanoate metabolism; Carbon fixation by Calvin cycle
